One subsystem of EMBL GEMs Desulfovibrio litoralis DSM 11393, a genome-scale metabolic model of Desulfovibrio litoralis DSM 11393: 80 reactions and 35 genes.
The model file names no subsystems; reactions are grouped by the subsystem or pathway that their identifiers have in BiGG, VMH, KEGG or MetaCyc, so a group may be only a fragment of its pathway.

- AMP + ATP ⇌ 2 ADP in the cytosol. Adenylate kinase (EC 2.7.4.3), encoded by WP_072696207.1.
- AMP + GTP ⇌ ADP + GDP in the cytosol. Adentylate kinase (GTP) (EC 2.7.4.4), encoded by WP_072696207.1.
- ATP → CAMP + Diphosphate in the cytosol. Adenylate cyclase (EC 4.6.1.1), encoded by WP_072696664.1.
- CAMP + H2O → AMP + H+ in the cytosol. 3',5'-cyclic-nucleotide phosphodiesterase (EC 3.1.4.53), encoded by WP_072696817.1.
- 2 ATP + H+ → P1,P4-Bis(5'-adenosyl) tetraphosphate + Diphosphate in the cytosol. Ap4A synthetase (EC 2.7.7), encoded by WP_072697967.1.
- P1,P4-Bis(5'-adenosyl) tetraphosphate + H2O → 2 ADP + 2 H+ in the cytosol. Ap4A hydrolase (EC 3.6.1.41), encoded by WP_072696485.1.
- ATP + H+ + H2O → ITP + Ammonium in the cytosol. ATP amine hydrolysis (spontaneous) (EC 3.5.4.18), spontaneous (no gene).
- AMP + ITP ⇌ ADP + IDP in the cytosol. Adentylate kinase (ITP), encoded by WP_072696207.1.
- H2O + ITP → H+ + IMP + Diphosphate in the cytosol. Nucleoside triphosphate pyrophosphorylase (itp) (EC 3.6.1.8), encoded by WP_072696391.1.
- H2O + IMP → Inosine + Phosphate in the cytosol. 5'-nucleotidase (IMP) (EC 3.1.3.5), encoded by WP_072697109.1.
- Inosine + Phosphate ⇌ Hypoxanthine + Alpha-D-Ribose 1-phosphate in the cytosol. Purine-nucleoside phosphorylase (Inosine) (EC 2.4.2.15), encoded by WP_072697819.1.
- H2O + Hypoxanthine + NAD+ → H+ + NADH + Xanthine in the cytosol. Hypoxanthine dehydrogenase (EC 1.17.1.4), encoded by WP_072697770.1 or WP_084650687.1.
- Phosphate + Xanthosine ⇌ Alpha-D-Ribose 1-phosphate + Xanthine in the cytosol. Purine-nucleoside phosphorylase (Xanthosine) (EC 2.4.2.1), encoded by WP_072697819.1.
- Adenosine + Phosphate ⇌ Adenine + Alpha-D-Ribose 1-phosphate in the cytosol. Purine-nucleoside phosphorylase (Adenosine) (EC 2.4.2.1), encoded by WP_072697819.1.
- Adenine + H+ + H2O → Hypoxanthine + Ammonium in the cytosol. Adenine deaminase (EC 3.5.4.2), encoded by WP_072697521.1.
- Hypoxanthine + 5-Phospho-alpha-D-ribose 1-diphosphate → IMP + Diphosphate in the cytosol. Hypoxanthine phosphoribosyltransferase (Hypoxanthine) (EC 2.4.2.8), encoded by WP_072697495.1.
- Deoxyinosine + Phosphate ⇌ 2-Deoxy-D-ribose 1-phosphate + Hypoxanthine in the cytosol. Purine-nucleoside phosphorylase (Deoxyinosine) (EC 2.4.2.4), encoded by WP_072697819.1.
- Deoxyuridine + Phosphate ⇌ 2-Deoxy-D-ribose 1-phosphate + Uracil in the cytosol. Deoxyuridine phosphorylase (EC 2.4.2.4), encoded by WP_072697819.1.
- Deoxyadenosine + Phosphate ⇌ 2-Deoxy-D-ribose 1-phosphate + Adenine in the cytosol. Purine-nucleoside phosphorylase (Deoxyadenosine) (EC 2.4.2.1), encoded by WP_072697819.1.
- Deoxyguanosine + Phosphate ⇌ 2-Deoxy-D-ribose 1-phosphate + Guanine in the cytosol. Purine-nucleoside phosphorylase (Deoxyguanosine) (EC 2.4.2.4), encoded by WP_072697819.1.
- Guanine + 5-Phospho-alpha-D-ribose 1-diphosphate → GMP + Diphosphate in the cytosol. Guanine phosphoribosyltransferase (EC 2.4.2.8), encoded by WP_072697495.1.
- ATP + GMP ⇌ ADP + GDP in the cytosol. Guanylate kinase (GMP:ATP) (EC 2.7.4.8), encoded by WP_072696575.1.
- GMP + H2O → Guanosine + Phosphate in the cytosol. 5'-nucleotidase (GMP) (EC 3.1.3.5), encoded by WP_072697109.1.
- Guanosine + Phosphate ⇌ Guanine + Alpha-D-Ribose 1-phosphate in the cytosol. Purine-nucleoside phosphorylase (Guanosine) (EC 2.4.2.15), encoded by WP_072697819.1.
- Phosphate + Uridine ⇌ Alpha-D-Ribose 1-phosphate + Uracil in the cytosol. Pyrimidine-nucleoside phosphorylase (uracil) (EC 2.4.2.3), no gene assigned.
- 5-Phospho-alpha-D-ribose 1-diphosphate + Uracil → Diphosphate + UMP in the cytosol. Uracil phosphoribosyltransferase (EC 2.4.2.9), encoded by WP_072698060.1.
- H2O + UMP → Phosphate + Uridine in the cytosol. 5'-nucleotidase (UMP) (EC 3.1.3.5), encoded by WP_072697109.1.
- ATP + UMP ⇌ ADP + UDP in the cytosol. UMP kinase (EC 2.7.4.4), encoded by WP_072696435.1 or WP_072697570.1.
- H2O + NAD+ + Xanthine → H+ + NADH + Urate in the cytosol. Xanthine dehydrogenase (EC 1.17.1.4), encoded by WP_072697770.1 or WP_084650687.1.
- Cytosine + H+ + H2O → Ammonium + Uracil in the cytosol. Cytosine deaminase (EC 3.5.4.1), encoded by WP_072696323.1.
- ATP + CMP ⇌ ADP + CDP in the cytosol. Cytidylate kinase (CMP) (EC 2.7.4.25), encoded by WP_072697570.1.
- ATP + CDP ⇌ ADP + CTP in the cytosol. Nucleoside-diphosphate kinase (ATP:CDP) (EC 2.7.4.6), encoded by WP_072696207.1 or WP_072696308.1.
- CTP + H2O → CMP + H+ + Diphosphate in the cytosol. Nucleoside triphosphate pyrophosphorylase (ctp) (EC 3.6.1.8), encoded by WP_072696391.1.
- CDP + H+ + Phosphoenolpyruvate → CTP + Pyruvate in the cytosol. Pyruvate kinase(4) (EC 2.7.1.40), encoded by WP_072697599.1.
- CDP + Reduced thioredoxin → DCDP + H2O + Oxidized thioredoxin in the cytosol. Ribonucleoside-diphosphate reductase (CDP) (EC 1.17.4.1), encoded by WP_072696868.1 or WP_072697788.1.
- ATP + DCMP ⇌ ADP + DCDP in the cytosol. Cytidylate kinase (dCMP) (EC 2.7.4.25), encoded by WP_072697570.1.
- ATP + DCDP ⇌ ADP + DCTP in the cytosol. Nucleoside-diphosphate kinase (ATP:dCDP) (EC 2.7.4.6), encoded by WP_072696207.1 or WP_072696308.1.
- DCTP + H2O → DCMP + H+ + Diphosphate in the cytosol. Nucleoside triphosphate pyrophosphorylase (dctp) (EC 3.6.1.65), encoded by WP_072696391.1.
- DCMP + H2O → Deoxycytidine + Phosphate in the cytosol. 5'-nucleotidase (dCMP) (EC 3.1.3.89), encoded by WP_072697109.1.
- 2 GTP → 2 Diphosphate + Cyclic diguanosine monophosphate in the cytosol. Diguanylate cyclase, encoded by WP_072695781.1 or WP_072695871.1 or WP_072696785.1 or WP_072696817.1 or WP_072697088.1 or WP_072697181.1 or WP_072697258.1 or WP_072697278.1.
- GTP + H+ + H2O → Ammonium + XTP in the cytosol. GTP amine hydrolysis (spontaneous), spontaneous (no gene).
- H2O + XTP → H+ + Diphosphate + Xanthosine 5'-phosphate in the cytosol. Nucleoside triphosphate pyrophosphorylase (xtp) (EC 3.6.1.66), encoded by WP_072696296.1.
- H2O + Xanthosine 5'-phosphate → Phosphate + Xanthosine in the cytosol. 5'-nucleotidase (XMP) (EC 3.1.3.5), encoded by WP_072697109.1.
- GTP → 3',5'-Cyclic GMP + Diphosphate in the cytosol. Guanylate cyclase (EC 4.6.1.2), encoded by WP_072696664.1.
- 3',5'-Cyclic GMP + H2O → GMP + H+ in the cytosol. 3',5'-cyclic-nucleotide phosphodiesterase (EC 3.1.4.35), encoded by WP_072696817.1.
- H2O + 5-Phosphoguanylyl(3->5)guanosine → 2 GMP + H+ in the cytosol. Linear diguanylate phosphodiesterase, no gene assigned.
- ATP + GDP ⇌ ADP + GTP in the cytosol. Nucleoside-diphosphate kinase (ATP:GDP) (EC 2.7.4.6), encoded by WP_072696207.1 or WP_072696308.1.
- ATP + UDP ⇌ ADP + UTP in the cytosol. Nucleoside-diphosphate kinase (ATP:UDP) (EC 2.7.4.6), encoded by WP_072696207.1 or WP_072696308.1.
- H2O + UTP → H+ + Diphosphate + UMP in the cytosol. Nucleoside triphosphate pyrophosphorylase (utp) (EC 3.6.1.8), encoded by WP_072696391.1.
- ATP + H+ + Nicotinate D-ribonucleotide ⇌ Deamino-NAD+ + Diphosphate in the cytosol. Nicotinate-nucleotide adenylyltransferase (EC 2.7.7.18), encoded by WP_072696375.1.
- CMP + H2O → Cytidine + Phosphate in the cytosol. 5'-nucleotidase (CMP) (EC 3.1.3.91), encoded by WP_072697109.1.
- AMP + H2O → Adenosine + Phosphate in the cytosol. 5'-nucleotidase (AMP) (EC 3.1.3.5), encoded by WP_072697109.1.
- Adenosine + ATP → ADP + AMP + H+ in the cytosol. Adenosine kinase (EC 2.7.1.74), encoded by WP_072696207.1 or WP_072696251.1.
- GTP + H2O → GMP + H+ + Diphosphate in the cytosol. Nucleoside triphosphate pyrophosphorylase (gtp) (EC 3.6.1.8), encoded by WP_072696391.1.
- ATP + H2O → AMP + H+ + Diphosphate in the cytosol. Nucleoside triphosphate pyrophosphorylase (atp) (EC 3.6.1.8), encoded by WP_072696391.1.
- H+ + Phosphoenolpyruvate + UDP → Pyruvate + UTP in the cytosol. Pyruvate kinase(2) (EC 2.7.1.40), encoded by WP_072697599.1.
- GDP + H+ + Phosphoenolpyruvate → GTP + Pyruvate in the cytosol. Pyruvate kinase(3) (EC 2.7.1.40), encoded by WP_072697599.1.
- ADP + Reduced thioredoxin → DADP + H2O + Oxidized thioredoxin in the cytosol. Ribonucleoside-diphosphate reductase (ADP) (EC 1.17.4.1), encoded by WP_072696868.1 or WP_072697788.1.
- ATP + DAMP ⇌ ADP + DADP in the cytosol. Deoxyadenylate kinase (EC 2.7.4.3), encoded by WP_072696207.1 or WP_072697078.1.
- ATP + DADP ⇌ ADP + DATP in the cytosol. Nucleoside-diphosphate kinase (ATP:dADP) (EC 2.7.4.6), encoded by WP_072696207.1 or WP_072696308.1.
- DATP + H+ + H2O → DITP + Ammonium in the cytosol. DATP amine hydrolysis (spontaneous), spontaneous (no gene).
- DITP + H2O → DIMP + H+ + Diphosphate in the cytosol. Nucleoside triphosphate pyrophosphorylase (ditp) (EC 3.6.1.66), encoded by WP_072696296.1 or WP_072696391.1.
- DIMP + H2O → Deoxyinosine + Phosphate in the cytosol. 5'-nucleotidase (dIMP), encoded by WP_072697109.1.
- DATP + H2O → DAMP + H+ + Diphosphate in the cytosol. Nucleoside triphosphate pyrophosphorylase (datp) (EC 3.6.1.19), encoded by WP_072696391.1.
- DAMP + H2O → Deoxyadenosine + Phosphate in the cytosol. 5'-nucleotidase (dAMP) (EC 3.1.3.89), encoded by WP_072697109.1.
- GDP + Reduced thioredoxin → DGDP + H2O + Oxidized thioredoxin in the cytosol. Ribonucleoside-diphosphate reductase (GDP) (EC 1.17.4.1), encoded by WP_072696868.1 or WP_072697788.1.
- ATP + DGMP ⇌ ADP + DGDP in the cytosol. Deoxyguanylate kinase (dGMP:ATP) (EC 2.7.4.8), encoded by WP_072696575.1.
- ATP + DGDP ⇌ ADP + DGTP in the cytosol. Nucleoside-diphosphate kinase (ATP:dGDP) (EC 2.7.4.6), encoded by WP_072696207.1 or WP_072696308.1.
- DGTP + H2O → DGMP + H+ + Diphosphate in the cytosol. Nucleoside triphosphate pyrophosphorylase (dgtp) (EC 3.6.1.19), encoded by WP_072696391.1.
- DGMP + H2O → Deoxyguanosine + Phosphate in the cytosol. 5'-nucleotidase (dGMP) (EC 3.1.3.89), encoded by WP_072697109.1.
- Reduced thioredoxin + UDP → DUDP + H2O + Oxidized thioredoxin in the cytosol. Ribonucleoside-diphosphate reductase (UDP) (EC 1.17.4.1), encoded by WP_072696868.1 or WP_072697788.1.
- ATP + DUDP ⇌ ADP + DUTP in the cytosol. Nucleoside-diphosphate kinase (ATP:dUDP) (EC 2.7.4.6), encoded by WP_072696207.1 or WP_072696308.1.
- DUTP + H2O → DUMP + H+ + Diphosphate in the cytosol. DUTP diphosphatase (EC 3.6.1.23), encoded by WP_072697594.1.
- DUMP + H2O → Deoxyuridine + Phosphate in the cytosol. 5'-nucleotidase (dUMP) (EC 3.1.3.89), encoded by WP_072697109.1.
- DUMP + 5,10-Methylenetetrahydrofolate → 7,8-Dihydrofolate + DTMP in the cytosol. Thymidylate synthase (EC 2.1.1.45), encoded by WP_072695533.1.
- ATP + DTMP ⇌ ADP + DTDP in the cytosol. DTMP kinase (EC 2.7.4.9), encoded by WP_072697318.1.
- ATP + DTDP ⇌ ADP + DTTP in the cytosol. Nucleoside-diphosphate kinase (ATP:dTDP) (EC 2.7.4.6), encoded by WP_072696207.1 or WP_072696308.1.
- DTTP + H2O → DTMP + H+ + Diphosphate in the cytosol. Nucleoside triphosphate pyrophosphorylase (dttp) (EC 3.6.1.19), encoded by WP_072696391.1.
- DTMP + H2O → Phosphate + Thymidine in the cytosol. 5'-nucleotidase (dTMP) (EC 3.1.3.89), encoded by WP_072697109.1.
- ATP + Thymidine → ADP + DTMP + H+ in the cytosol. Thymidine kinase (ATP:thymidine) (EC 2.7.1.21), no gene assigned.

Subsystem: Nucleotide Salvage Pathway